Organism: Acanthisitta chloris. Proteins placed by automatic annotation (unreviewed entries).

Member: NAD(P)H oxidase (H2O2-forming) (EC 1.6.3.1). Genes: N310_01558 (A0A091NPS8)
  NADH + O2 + H(+) = H2O2 + NAD(+) [RHEA:11264]
  NADPH + O2 + H(+) = H2O2 + NADP(+) [RHEA:11260]

Pathway: thyroid hormone biosynthesis (hormone biosynthesis) in Acanthisitta chloris.
